Tricarboxylic acid cycle in Rhizorhabdus dicambivorans

Class: Carbohydrate metabolism. Proteins placed by automatic annotation (unreviewed entries).

Sub-pathway: isocitrate from oxaloacetate
Step 1 of 2: citrate synthase (unknown stereospecificity) (EC 2.3.3.16); citrate (Si)-synthase (EC 2.3.3.1). Genes: gltA (COO09_05495, A0A2A4G0K4)
  oxaloacetate + acetyl-CoA + H2O = citrate + CoA + H(+) [RHEA:16845]
Step 2 of 2: aconitate hydratase (EC 4.2.1.3); 2-methylisocitrate dehydratase (EC 4.2.1.99). Genes: acnA (COO09_06350, A0A2A4G060)
  citrate = D-threo-isocitrate [RHEA:10336]
  (2S,3R)-3-hydroxybutane-1,2,3-tricarboxylate = 2-methyl-cis-aconitate + H2O [RHEA:17941]

Sub-pathway: succinate from succinyl-CoA (ligase route)
Step 1 of 1: succinate--CoA ligase (ADP-forming) (EC 6.2.1.5); succinate--CoA ligase (GDP-forming) (EC 6.2.1.4). Genes: sucD (COO09_16275, A0A2A4FU71)
  succinate + ATP + CoA = succinyl-CoA + ADP + phosphate [RHEA:17661]
  GTP + succinate + CoA = succinyl-CoA + GDP + phosphate [RHEA:22120]
Step 1 of 1: succinate--CoA ligase (ADP-forming) (EC 6.2.1.5); succinate--CoA ligase (GDP-forming) (EC 6.2.1.4); malate--CoA ligase (EC 6.2.1.9). Genes: sucC (COO09_05610, A0A2A4FZT8)
  succinate + ATP + CoA = succinyl-CoA + ADP + phosphate [RHEA:17661]
  GTP + succinate + CoA = succinyl-CoA + GDP + phosphate [RHEA:22120]
  (S)-malate + ATP + CoA = (S)-malyl-CoA + ADP + phosphate [RHEA:26193]

Sub-pathway: fumarate from succinate (eukaryal route)
Step 1 of 1: succinate dehydrogenase (EC 1.3.5.1). Genes: COO09_16310 (A0A2A4FSW2), COO09_16365 (A0A2A4FUX4)
  a quinone + succinate = fumarate + a quinol [RHEA:40523]

Sub-pathway: (S)-malate from fumarate
Step 1 of 1: fumarate hydratase (EC 4.2.1.2). Genes: fumC (COO09_03710, A0A2A4FYY4)
  (S)-malate = fumarate + H2O [RHEA:12460]

Not placed at a step:
Other members. Genes: sdhD (COO09_16370, A0A2A4FSX2)
